# Lipid metabolism > lipid trafficking > endoplasmic reticulum-plasma membrane lipid transfer > endoplasmic reticulum-plasma membrane tethering protein (SYTa/b/c)

Organism: Secale cereale
Source: MapMan bin assignment (PLAZA 5.0)

Genes assigned to this bin (3):
- GWHGASIY004236
- GWHGASIY027543
- GWHGASIY041162

Identifier: 5.8.1.2
Parent bin: Lipid metabolism > lipid trafficking > endoplasmic reticulum-plasma membrane lipid transfer
